Protein homeostasis > ubiquitin-proteasome system > membrane-associated protein degradation > ER-associated protein degradation (ERAD) > substrate extraction > membrane protein retrotranslocase (DFM1)
Lotus japonicus, MapMan bin assignment (MapMan store resource 543)

Identifier: 19.2.4.2.2.2
Parent bin: Protein homeostasis > ubiquitin-proteasome system > membrane-associated protein degradation > ER-associated protein degradation (ERAD) > substrate extraction

Genes assigned to this bin (2):
- lotjagi6g1v0295800
- lotjagi4g1v0443900
